L-isoleucine biosynthesis in Diaminobutyricimonas aerilata

Class: Amino-acid biosynthesis. Proteins placed by automatic annotation (unreviewed entries).

Sub-pathway: L-isoleucine from 2-oxobutanoate
Step 1 of 4: acetolactate synthase (EC 2.2.1.6). Genes: CLV46_0856 (A0A2M9CHC0), CLV46_0855 (A0A2M9CHG5)
  2 pyruvate + H(+) = (2S)-2-acetolactate + CO2 [RHEA:25249]
Step 2 of 4: ketol-acid reductoisomerase (NADP(+)) (EC 1.1.1.86); ketol-acid reductoisomerase [NAD(P)(+)] (EC 1.1.1.383). Genes: ilvC (CLV46_0857, A0A2M9CHC6)
  (2R)-2,3-dihydroxy-3-methylbutanoate + NADP(+) = (2S)-2-acetolactate + NADPH + H(+) [RHEA:22068]
  (2R,3R)-2,3-dihydroxy-3-methylpentanoate + NADP(+) = (S)-2-ethyl-2-hydroxy-3-oxobutanoate + NADPH + H(+) [RHEA:13493]
Step 3 of 4: dihydroxy-acid dehydratase (EC 4.2.1.9). Genes: ilvD (CLV46_0854, A0A2M9CHB2)
  (2R,3R)-2,3-dihydroxy-3-methylpentanoate = (S)-3-methyl-2-oxopentanoate + H2O [RHEA:27694]
  (2R)-2,3-dihydroxy-3-methylbutanoate = 3-methyl-2-oxobutanoate + H2O [RHEA:24809]
Step 4 of 4: branched-chain-amino-acid transaminase (EC 2.6.1.42). Genes: CLV46_0872 (A0A2M9CHI4)
  L-isoleucine + 2-oxoglutarate = (S)-3-methyl-2-oxopentanoate + L-glutamate [RHEA:24801]
  L-valine + 2-oxoglutarate = 3-methyl-2-oxobutanoate + L-glutamate [RHEA:24813]
  L-leucine + 2-oxoglutarate = 4-methyl-2-oxopentanoate + L-glutamate [RHEA:18321]
